GMP biosynthesis in Actinomarinicola tropica

Class: Purine metabolism. Proteins placed by automatic annotation (unreviewed entries).

Sub-pathway: GMP from XMP (L-Gln route)
Step 1 of 1: GMP synthase (glutamine-hydrolyzing) (EC 6.3.5.2). Genes: guaA (GH723_01655, A0A5Q2RHU6)
  XMP + L-glutamine + ATP + H2O = GMP + L-glutamate + AMP + diphosphate + 2 H(+) [RHEA:11680]
